Organism: Setaria italica
Source: MapMan bin assignment (PLAZA 5.0)

Genes assigned to this bin (2):
- Seita.2G153000
- Seita.3G284700

MapMan bin: Nucleotide metabolism > purines > extracellular ATP > adenine uptake transporter (AZG)
Identifier: 6.1.6.5
Parent bin: Nucleotide metabolism > purines > extracellular ATP
